Carbamoyl phosphate degradation in Maledivibacter halophilus

Class: Metabolic intermediate metabolism. Proteins placed by automatic annotation (unreviewed entries).

Sub-pathway: CO(2) and NH(3) from carbamoyl phosphate
Step 1 of 1: carbamate kinase (EC 2.7.2.2). Genes: SAMN02194393_01029 (A0A1T5JAB2), SAMN02194393_04228 (A0A1T5M977)
  hydrogencarbonate + NH4(+) + ATP = carbamoyl phosphate + ADP + H2O + H(+) [RHEA:10152]
